N(7)-methylguanine-tRNA biosynthesis in Glacieibacterium frigidum

Class: tRNA modification. Proteins placed by automatic annotation (unreviewed entries).

Member: tRNA (guanine(46)-N(7))-methyltransferase (EC 2.1.1.33). Genes: trmB (FMM06_00770, A0A552UEX1)
  guanosine(46) in tRNA + S-adenosyl-L-methionine = N(7)-methylguanosine(46) in tRNA + S-adenosyl-L-homocysteine [RHEA:42708]
